AGORA2 Corynebacterium casei LMG S 19264: Cholesterol metabolism
Organism: Corynebacterium casei LMG S 19264
3 reactions and 2 genes.

- Dimethylallyl diphosphate + Isopentenyl diphosphate => Geranyl diphosphate + Diphosphate in the cytosol. Dimethylallyltranstransferase (EC 2.5.1.1), encoded by unknown genes and CCASEI_RS05395.
- Geranyl diphosphate + Isopentenyl diphosphate => Farnesyl diphosphate + Diphosphate in the cytosol. Geranyltranstransferase (EC 2.5.1.10), encoded by CCASEI_RS02565 or unknown genes and CCASEI_RS05395).
- Farnesyl diphosphate + Isopentenyl diphosphate => 2-trans,6-trans,10-trans-geranylgeranyl diphosphate(3-) + Diphosphate in the cytosol. Farnesyltranstransferase (EC 2.5.1.29), encoded by CCASEI_RS02565 or CCASEI_RS05395.